A KEGG organism pathway
Organism: Penaeus vannamei (Pacific white shrimp) (Eukaryotes > Animals > other Arthropods > Crustaceans)
Genes are placed on KEGG's reference pathway by orthology. The organism may not use every step.

Reaction sequence 1
1. Glycine => 5-Aminolevulinate. Succinyl-CoA + Glycine <=> 5-Aminolevulinate + CoA + CO2 (R00830, EC 2.3.1.37). Catalysed by 5-aminolevulinate synthase: 113815957, 113829568.
2. 5-Aminolevulinate => Porphobilinogen. 2 5-Aminolevulinate <=> Porphobilinogen + 2 H2O (R00036, EC 4.2.1.24). Catalysed by porphobilinogen synthase: Pbgs (113817756).
3. Porphobilinogen => Hydroxymethylbilane. 4 Porphobilinogen + H2O <=> Hydroxymethylbilane + 4 Ammonia (R00084, EC 2.5.1.61). Catalysed by hydroxymethylbilane synthase: Hmbs (113813301).
4. Hydroxymethylbilane => Uroporphyrinogen III. Hydroxymethylbilane <=> Uroporphyrinogen III + H2O (R03165, EC 4.2.1.75). Catalysed by uroporphyrinogen-III synthase: 113800453.
5. Uroporphyrinogen III => Coproporphyrinogen III. Uroporphyrinogen III <=> Coproporphyrinogen III + 4 CO2 (R03197, EC 4.1.1.37). Catalysed by uroporphyrinogen decarboxylase: Urod (113820346).
6. Coproporphyrinogen III => Protoporphyrinogen IX. Coproporphyrinogen III + Oxygen <=> Protoporphyrinogen IX + 2 CO2 + 2 H2O (R03220, EC 1.3.3.3). Catalysed by coproporphyrinogen III oxidase: Coprox (113824400).
7. Protoporphyrinogen IX => Protoporphyrin. Protoporphyrinogen IX + 3 Oxygen <=> Protoporphyrin + 3 Hydrogen peroxide (R03222, EC 1.3.3.4). Catalysed by protoporphyrinogen/coproporphyrinogen III oxidase: Ppox (113800518).
8. Protoporphyrin => Heme. Protoporphyrin + Fe2+ <=> Heme + 2 H+ (R00310, EC 4.98.1.1). Catalysed by protoporphyrin/coproporphyrin ferrochelatase: FeCH (113803192).

Reaction sequence 2 (genes listed for only part of it)
1. L-Glutamyl-tRNA(Glu) => (S)-4-Amino-5-oxopentanoate. Reaction R04109. No gene is listed for this step.
2. (S)-4-Amino-5-oxopentanoate => 5-Aminolevulinate. Reaction R02272. No gene is listed for this step.
3. 5-Aminolevulinate => Porphobilinogen. Reaction R00036 (Pbgs), as in step 2 of reaction sequence 1.
4. Porphobilinogen => Hydroxymethylbilane. Reaction R00084 (Hmbs), as in step 3 of reaction sequence 1.
5. Hydroxymethylbilane => Uroporphyrinogen III. Reaction R03165 (113800453), as in step 4 of reaction sequence 1.
6. Uroporphyrinogen III => Coproporphyrinogen III. Reaction R03197 (Urod), as in step 5 of reaction sequence 1.
7. Coproporphyrinogen III => Coproporphyrin III. Coproporphyrinogen III + 3 Oxygen <=> Coproporphyrin III + 3 Hydrogen peroxide (R04178, EC 1.3.3.15). Catalysed by protoporphyrinogen/coproporphyrinogen III oxidase: Ppox.
8. Coproporphyrin III => Fe-coproporphyrin III. Fe-coproporphyrin III + 2 H+ <=> Coproporphyrin III + Fe2+ (R11329, EC 4.99.1.9). Catalysed by protoporphyrin/coproporphyrin ferrochelatase: FeCH.
9. Fe-coproporphyrin III => Heme. Reaction R11522. No gene is listed for this step.

Further reactions
L-Glutamate => L-Glutamyl-tRNA(Glu). tRNA(Glu) + L-Glutamate + ATP <=> L-Glutamyl-tRNA(Glu) + Diphosphate + AMP (R05578, EC 6.1.1.17). Catalysed by glutamyl-tRNA synthetase: GluRS-m (113803623); bifunctional glutamyl/prolyl-tRNA synthetase: GluProRS (113826345).
Cob(II)yrinate a,c diamide => Adenosyl cobyrinate a,c diamide. 2 ATP + 2 Cob(II)yrinate a,c diamide + [Reduced NADPH---hemoprotein reductase] <=> 2 Triphosphate + 2 Adenosyl cobyrinate a,c diamide + [Oxidized NADPH---hemoprotein reductase] (R12184, EC 2.5.1.17). Catalysed by cob(I)alamin adenosyltransferase: 113824347.
Cob(I)yrinate a,c diamide => Adenosyl cobyrinate a,c diamide. Cob(I)yrinate a,c diamide + ATP <=> Adenosyl cobyrinate a,c diamide + Triphosphate (R05220, EC 2.5.1.17). Catalysed by cob(I)alamin adenosyltransferase: 113824347.
Uroporphyrinogen I => Coproporphyrinogen I. Uroporphyrinogen I <=> Coproporphyrinogen I + 4 CO2 (R04972, EC 4.1.1.37). Catalysed by uroporphyrinogen decarboxylase: Urod.
Chlorophyll a => Chlorophyllide. Chlorophyll a + H2O <=> Chlorophyllide + Phytol (R05618, EC 3.1.1.14). Catalysed by chlorophyllase: 113808190, 113820612.
Chlorophyll b => Chlorophyllide b. Chlorophyll b + H2O <=> Chlorophyllide b + Phytol (R09068, EC 3.1.1.14). Catalysed by chlorophyllase: 113808190, 113820612.
Heme <=> Biliverdin + Fe2+. Heme + 3 [Reduced NADPH---hemoprotein reductase] + 3 Oxygen <=> Biliverdin + CO + Fe2+ + 3 [Oxidized NADPH---hemoprotein reductase] + 3 H2O (R00311, EC 1.14.14.18). Catalysed by heme oxygenase 2: 113823598.
Fe2+ => Fe3+. Oxygen + 4 Fe2+ + 4 H+ <=> 4 Fe3+ + 2 H2O (R00078, EC 1.16.3.1). Catalysed by ferritin heavy chain: 113800855, 113821439, 113821440, 113830150; frataxin: fh (113803990).
Bilirubin => Bilirubin beta-diglucuronide. 2 UDP-glucuronate + Bilirubin <=> 2 UDP + Bilirubin beta-diglucuronide (R02389, EC 2.4.1.17). Catalysed by glucuronosyltransferase: 113810405, 113811597, 113814667, 113815583, 113815619, 113821432, 138866699.
Bilirubin beta-diglucuronide => D-Urobilinogen. Bilirubin beta-diglucuronide + 2 H2O + 3 Reduced acceptor <=> D-Urobilinogen + 2 D-Glucuronate + 3 Acceptor (R04979, EC 3.2.1.31). Catalysed by beta-glucuronidase: 113806111, 113809531.
Heme => Cytochrome c. Cytochrome c <=> Apocytochrome c + Heme (R02480, EC 4.4.1.17). Catalysed by cytochrome c heme-lyase: Cchl (113819030).
Heme => Heme O. Heme + H2O + trans,trans-Farnesyl diphosphate <=> Heme O + Diphosphate (R07411, EC 2.5.1.141). Catalysed by heme o synthase: 113809740.
Heme O => Heme A. Heme O + H2O + 2 Acceptor <=> Heme A + 2 Reduced acceptor (R07412, EC 1.17.99.9). Catalysed by heme a synthase: 113812230.
Cob(I)alamin => Cobamide coenzyme. ATP + Cob(I)alamin <=> Triphosphate + Cobamide coenzyme (R01492, EC 2.5.1.17). Catalysed by cob(I)alamin adenosyltransferase: 113824347.
Cobinamide => Adenosyl cobinamide. ATP + Cobinamide <=> Triphosphate + Adenosyl cobinamide (R07268, EC 2.5.1.17). Catalysed by cob(I)alamin adenosyltransferase: 113824347.

Compounds on the reference map, across all species
L-Glutamate; Heme; Glycine; L-Threonine; Cobamide coenzyme; 5-Aminolevulinate; Bilirubin; Biliverdin; Cytochrome c; Cob(II)alamin; Siroheme; Cob(I)alamin; Porphobilinogen; Aquacob(III)alamin; Hydroxymethylbilane; Uroporphyrinogen III; Protoporphyrinogen IX; Hemoglobin; Chlorophyllide; Protoporphyrin; Precorrin 2; Uroporphyrin III; 4,5-Dioxopentanoate; Cyanocobalamin; Protochlorophyllide; L-Glutamyl-tRNA(Glu); Transferrin[Fe(II)]2; Dimethylbenzimidazole; Transferrin[Fe(III)]2; (R)-1-Aminopropan-2-ol; Coproporphyrinogen III; Aminoimidazole ribotide; Magnesium protoporphyrin; (S)-4-Amino-5-oxopentanoate; D-1-Aminopropan-2-ol O-phosphate; Magnesium protoporphyrin monomethyl ester; N1-(5-Phospho-alpha-D-ribosyl)-5,6-dimethylbenzimidazole; Chlorophyll a; Chlorophyll b; Uroporphyrinogen I; Uroporphyrin I; Coproporphyrinogen I; Coproporphyrin I; Coproporphyrin III; Precorrin 3A; Cobyrinate; Cobinamide; alpha-Ribazole; Coenzyme F430; Sirohydrochlorin; Apoferritin; Apotransferrin; Oxyhemoglobin; Myoglobin; Cytochrome a; Catalase; Peroxidase; (3Z)-Phycocyanobilin; Bilirubin beta-diglucuronide; L-Urobilinogen; I-Urobilinogen; D-Urobilinogen; L-Urobilin; Urobilin; D-Urobilin; Pheophytin a; Bacteriopheophytin; (3Z)-Phycoerythrobilin; (3Z)-Phytochromobilin; Precorrin 6Y; Precorrin 6X; Hydrogenobyrinate; Precorrin 3B; Precorrin 4; Precorrin 8X; Precorrin 5; Hydrogenobyrinate a,c diamide; Cob(II)yrinate a,c diamide; Cob(I)yrinate a,c diamide; Adenosyl cobyrinate a,c diamide; Adenosyl cobyrinate hexaamide; Adenosyl cobinamide; Adenosyl cobinamide phosphate; Adenosine-GDP-cobinamide; Bacteriochlorophyll a; Bacteriochlorophyll b; Cobalt-sirohydrochlorin; Cobalt-precorrin 4; Cobalt-precorrin 6; Cobalt-dihydro-precorrin 6; Cobalt-precorrin 8; 15,16-Dihydrobiliverdin; 13(1)-Hydroxy-magnesium-protoporphyrin IX 13-monomethyl ester; 13(1)-Oxo-magnesium-protoporphyrin IX 13-monomethyl ester; Divinylprotochlorophyllide; Divinyl chlorophyllide a; Divinylchlorophyll a; Zn-Bacteriochlorophyll a; L-Threonine O-3-phosphate; Fe2+; Fe3+; Heme A; Heme O; Cobalt-precorrin 5A; Cobalt-precorrin 5B; Cobalt-precorrin 7; 7(1)-Hydroxychlorophyllide a; Chlorophyllide b; Cobalt-factor III; Pheophorbide a; Red chlorophyll catabolite; Pyropheophorbide a; Primary fluorescent chlorophyll catabolite; 7(1)-Hydroxychlorophyll a; 3-Vinylbacteriochlorophyllide a; 3-Hydroxyethylbacteriochlorophyllide a; 3-Hydroxyethylchlorophyllide a; Bacteriochlorophyllide a; Bacteriochlorophyllide b; 8-Ethyl-12-methyl-3-vinylbacteriochlorophyllide d; Bacteriochlorophyllide d; Bacteriochlorophyllide c; Bacteriochlorophyll d; Bacteriochlorophyll c; Ferritin; 5-Oxo-delta-bilirubin; Geranylgeranyl bacteriochlorophyllide a; Fe-coproporphyrin III; 8,12-Diethyl-3-vinylbacteriochlorophyllide d; 12-Ethyl-8-propyl-3-vinylbacteriochlorophyllide d; 12-Ethyl-8-isobutyl-3-vinylbacteriochlorophyllide d; 8-Ethyl-12-methylbacteriochlorophyllide d; 8,12-Diethylbacteriochlorophyllide d; 12-Ethyl-8-propylbacteriochlorophyllide d; 12-Ethyl-8-isobutylbacteriochlorophyllide d; Geranylgeranyl bacteriochlorophyllide b; Nickel-sirohydrochlorin; Nickel-sirohydrochlorin a,c-diamide; 15,17(3)-Seco-F430-17(3)-acid; Bacteriochlorophyllide e; Biliverdin-IX-delta; Biliverdin-IX-beta; 5-Hydroxybenzimidazole; 12,18-Didecarboxysiroheme; Dihydro-heme d1; Heme d1; 5-Methoxybenzimidazole; 5-Methoxy-6-methylbenzimidazole

This pathway is Porphyrin metabolism - Penaeus vannamei (Pacific white shrimp).
KEGG pathway pvm00860
Class: Metabolism > Metabolism of cofactors and vitamins

Porphyrins are a group of chemical compounds with the backbone ring structure consisting of four linked pyrrole units. Metal complexes of porphyrins, as well as those of corrinoids with the one-carbon shorter ring structure, play important biological roles. They include iron-containing heme, magnesium-containing chlorophyll, nickel-containing coenzyme F430 and cobalt-containing cobamide (such as vitamin B12 coenzyme) as shown in this map.

Modules complete in this genome
Heme biosynthesis, animals and fungi, glycine => heme (M00868)

Related pathways
Purine metabolism; Alanine, aspartate and glutamate metabolism; Glycine, serine and threonine metabolism; Riboflavin metabolism
